5-methoxycarbonylmethyl-2-thiouridine-tRNA biosynthesis in Hanseniaspora guilliermondii

Class: tRNA modification. Proteins placed by automatic annotation (unreviewed entries).

Member: tRNA carboxymethyluridine synthase (EC 2.3.1.311). Genes: HGUI_02226 (A0A1L0B0U0)
  uridine(34) in tRNA + acetyl-CoA + S-adenosyl-L-methionine + H2O = 5-(carboxymethyl)uridine(34) in tRNA + 5'-deoxyadenosine + L-methionine + CoA + 2 H(+) [RHEA:61020]
Other members. Genes: HGUI_02144 (A0A1L0B0K8), HGUI_02116 (A0A1L0B272), NCS6 (HGUI_03901, A0A1L0B797), URM1 (HGUI_02765, A0A1L0CNS4), HGUI_03189 (A0A1L0CPT0), NCS2 (HGUI_03321, A0A1L0CRE5), HGUI_00391 (A0A1L0CTY2), UBA4 (HGUI_02030, A0A1L0FJQ9)
